Inorganic Ion Transport and Metabolism in Clostridium amylolyticum DSM 21864
Subsystem of EMBL GEMs Clostridium amylolyticum DSM 21864, a genome-scale metabolic model of Clostridium amylolyticum DSM 21864. It holds 24 reactions and 14 genes.
The model file names no subsystems; reactions are grouped by the subsystem or pathway that their identifiers have in BiGG, VMH, KEGG or MetaCyc, so a group may be only a fragment of its pathway.

reaction | equation | compartment | EC | gene rule | PMID
CAt6pp: Calcium / sodium antiporter (1:1) | Calcium [cytosol] + Sodium [periplasm] <=> Sodium [cytosol] + Calcium [periplasm] | several | - | - | -
CLt3_2pp: Chloride transport out via proton antiport (2:1) (periplasm) | H+ [cytosol] + 2 Chloride [periplasm] => 2 Chloride [cytosol] + H+ [periplasm] | several | - | - | -
CU1Opp: Cuprous Oxidase (Cu+1) | 4 Cu+ + 4 H+ + O2 => 4 Cu2+ + 2 H2O | periplasm | 1.16.3 | WP_083599774.1 | -
CU2tpp: Copper transport in via permease (no H+) | Cu2+ [periplasm] => Cu2+ [cytosol] | several | - | WP_073003777.1 or WP_073007806.1 | -
MG2uabcpp: Magnesium (Mg+2) ABC transporter (ubtake, periplasm) | ATP [cytosol] + H2O [cytosol] + Magnesium [periplasm] => ADP [cytosol] + H+ [cytosol] + Magnesium [cytosol] + Phosphate [cytosol] | several | 3.6.3.2 | WP_073005467.1 or WP_073008009.1 or WP_073011214.1 or WP_073012455.1 | -
NAt3pp: Sodium transport out via proton antiport (cytoplasm to periplasm) | Sodium [cytosol] + H+ [periplasm] => H+ [cytosol] + Sodium [periplasm] | several | - | WP_073010425.1 | -
NH4tpp: Ammonia reversible transport (periplasm) | Ammonium [periplasm] <=> Ammonium [cytosol] | several | - | none (spontaneous) | -
NO2t2rpp: Nitrite transport in via proton symport, reversible (periplasm) | H+ [periplasm] + Nitrite [periplasm] <=> H+ [cytosol] + Nitrite [cytosol] | several | - | WP_073012699.1 | -
O2tpp: O2 transport via diffusion (periplasm) | O2 [periplasm] <=> O2 [cytosol] | several | - | none (spontaneous) | -
SO4t2pp: Sulfate transport in via proton symport (periplasm to cytoplasm) | H+ [periplasm] + Sulfate [periplasm] => H+ [cytosol] + Sulfate [cytosol] | several | - | - | -
CD2t3pp: Cadmium (Cd+2) transport out via proton antiport (periplasm) | Cadmium [cytosol] + H+ [periplasm] => H+ [cytosol] + Cadmium [periplasm] | several | - | WP_073008689.1 | -
CD2tpp: Cadmium (+2) transport in via permease (no H+) | Cadmium [periplasm] => Cadmium [cytosol] | several | - | WP_073003777.1 or WP_073007806.1 | -
COBALT2t3pp: Cobalt (Co+2) transport out via proton antiport (periplasm) | Co2+ [cytosol] + H+ [periplasm] => H+ [cytosol] + Co2+ [periplasm] | several | - | WP_073008689.1 | -
COBALT2tpp: Cobalt transport in via permease (no H+) | Co2+ [periplasm] => Co2+ [cytosol] | several | - | WP_073003777.1 or WP_073007806.1 | -
FE2abcpp: Iron (II) transport via ABC system (periplasm) | ATP [cytosol] + H2O [cytosol] + Fe2+ [periplasm] => ADP [cytosol] + Fe2+ [cytosol] + H+ [cytosol] + Phosphate [cytosol] | several | - | WP_073005213.1 | -
FE2t3pp: Iron (Fe+2) transport out via proton antiport (periplasm) | Fe2+ [cytosol] + H+ [periplasm] => H+ [cytosol] + Fe2+ [periplasm] | several | - | WP_073008689.1 | -
FE2tpp: Iron (+2) transport in via permease (no H+) | Fe2+ [periplasm] => Fe2+ [cytosol] | several | - | WP_073003777.1 or WP_073007806.1 | -
FEROpp: Ferroxidase | 4 Fe2+ + 4 H+ + O2 => 4 Fe3+ + 2 H2O | periplasm | 1.16.3.1 | WP_083599774.1 | -
MN2t3pp: Manganese (Mn+2) transport out via proton antiport (periplasm) | Mn2+ [cytosol] + H+ [periplasm] => H+ [cytosol] + Mn2+ [periplasm] | several | - | WP_073008689.1 | -
MN2tpp: Manganese transport in via permease (no H+) | Mn2+ [periplasm] => Mn2+ [cytosol] | several | - | WP_073003777.1 or WP_073007806.1 | -
NI2t3pp: Nickle (Ni+2) transport out via proton antiport (periplasm) | Nickel [cytosol] + H+ [periplasm] => H+ [cytosol] + Nickel [periplasm] | several | - | WP_073008689.1 | -
NI2uabcpp: Nickel transport via ABC system (uptake, periplasm) | ATP [cytosol] + H2O [cytosol] + Nickel [periplasm] => ADP [cytosol] + H+ [cytosol] + Nickel [cytosol] + Phosphate [cytosol] | several | 3.6.3.24 | WP_073008009.1 or (WP_073004163.1 and WP_073004166.1 and WP_073004169.1) | -
ZN2t3pp: Zinc (Zn+2) transport out via proton antiport (periplasm) | Zinc [cytosol] + H+ [periplasm] => H+ [cytosol] + Zinc [periplasm] | several | - | WP_073008689.1 | -
ZN2tpp: Zinc transport in via permease (no H+) | Zinc [periplasm] => Zinc [cytosol] | several | - | WP_073003777.1 or WP_073007806.1 | -

Genes: WP_073008689.1, WP_073003777.1, WP_073007806.1, WP_083599774.1, WP_073005213.1, WP_073005467.1, WP_073008009.1, WP_073011214.1, WP_073012455.1, WP_073010425.1, WP_073004163.1, WP_073004166.1, WP_073004169.1, WP_073012699.1